# Lipid metabolism > fatty acid biosynthesis

Organism: Solanum tuberosum
Source: MapMan bin assignment (PLAZA 5.0)

Lipid metabolism > fatty acid biosynthesis > citrate shuttle (19):
- LOC102584948 (ATP-citrate synthase beta chain protein 2)
- LOC102580952 (NADP-dependent malic enzyme)
- LOC102593041 (mitochondrial dicarboxylate/tricarboxylate transporter DTC-like)
- LOC102589524 (NADP-dependent malic enzyme-like)
- LOC102585937 (malate dehydrogenase, cytoplasmic-like)
- PGSC0003DMG400027212
- LOC102603300 (NADP-dependent malic enzyme)
- LOC102602398 (mitochondrial pyruvate carrier 4)
- PGSC0003DMG400029179
- LOC102588828 (ATP-citrate synthase alpha chain protein 2)
- LOC102579671 (ATP-citrate synthase beta chain protein 2-like)
- LOC102585745 (ATP-citrate synthase alpha chain protein 2-like)
- LOC102593022 (mitochondrial pyruvate carrier 1-like)
- PGSC0003DMG400017170
- LOC102600447 (mitochondrial pyruvate carrier 1)
- LOC102598765 (NADP-dependent malic enzyme, chloroplastic)
- LOC102580634 (mitochondrial pyruvate carrier 1-like)
- LOC102578500 (NADP-dependent malic enzyme, chloroplastic)
- LOC102595393 (ATP-citrate synthase alpha chain protein 2)

Lipid metabolism > fatty acid biosynthesis > acetyl-CoA generation (15):
LOC102592754, LOC102604947, LOC102579422, LOC102601242, LOC102581384, LOC102588815, LOC102606109, LOC102599296, LOC102597674, PGSC0003DMG402021462, LOC102589456, LOC102594153, PGSC0003DMG401021462, LOC102604284, LOC102602804

Lipid metabolism > fatty acid biosynthesis > acetyl-CoA carboxylation (8):
- LOC102593052 (biotin carboxyl carrier protein of acetyl-CoA carboxylase)
- LOC102584328 (acetyl-coenzyme A carboxylase carboxyl transferase subunit alpha, chloroplastic-like)
- LOC102580744 (biotin carboxylase 1, chloroplastic)
- LOC102586340 (acetyl-CoA carboxylase 1)
- LOC102606445 (biotin carboxyl carrier protein of acetyl-CoA carboxylase)
- LOC102583167 (acetyl-coenzyme A carboxylase carboxyl transferase subunit alpha, chloroplastic)
- LOC102579411 (biotin carboxyl carrier protein of acetyl-CoA carboxylase, chloroplastic)
- LOC102579008 (biotin carboxyl carrier protein of acetyl-CoA carboxylase 1, chloroplastic-like)

Lipid metabolism > fatty acid biosynthesis > plastidial fatty acid synthase (ptFAS) system (21):
- LOC102578766 (3-oxoacyl-[acyl-carrier-protein] reductase 4-like)
- LOC102579239 (acyl carrier protein 1, chloroplastic-like)
- LOC102584501 (palmitoyl-acyl carrier protein thioesterase, chloroplastic)
- LOC102585547 (acyl carrier protein-like)
- LOC102585835 (3-hydroxyacyl-[acyl-carrier-protein] dehydratase FabZ-like)
- LOC102587664 (3-oxoacyl-[acyl-carrier-protein] reductase 4-like)
- LOC102588531 (acyl carrier protein 1, chloroplastic-like)
- LOC102590505 (3-oxoacyl-[acyl-carrier-protein] synthase I, chloroplastic)
- LOC102591472 (3-oxoacyl-[acyl-carrier-protein] synthase II, chloroplastic-like)
- LOC102593496 (enoyl-[acyl-carrier-protein] reductase [NADH], chloroplastic-like)
- LOC102595208 (palmitoyl-acyl carrier protein thioesterase, chloroplastic-like)
- LOC102597107 (oleoyl-acyl carrier protein thioesterase 1, chloroplastic)
- LOC102602451 (3-oxoacyl-[acyl-carrier-protein] synthase II, chloroplastic-like)
- LOC102602484 (3-oxoacyl-[acyl-carrier-protein] synthase I, chloroplastic-like)
- LOC102605602 (3-oxoacyl-[acyl-carrier-protein] synthase I, chloroplastic-like)
- LOC102605843 (3-oxoacyl-[acyl-carrier-protein] synthase II, chloroplastic-like)
- LOC102606380 (enoyl-[acyl-carrier-protein] reductase [NADH] 2, chloroplastic-like)
- PGSC0003DMG400015249
- PGSC0003DMG400020593
- PGSC0003DMG400026308
- PGSC0003DMG400034344

Lipid metabolism > fatty acid biosynthesis > mitochondrial fatty acid synthase (mtFAS) system (14):
PGSC0003DMG402008870, LOC102585547, PGSC0003DMG401029354, LOC102588137, LOC102585413, LOC102580333, LOC102592845, LOC102598187, LOC102601699, LOC102587604, LOC102585513, LOC102580953, LOC102601265, PGSC0003DMG402029257

Lipid metabolism > fatty acid biosynthesis > endoplasmic reticulum-localized fatty acid elongase (FAE) system (37):
LOC102581846 PGSC0003DMG400016276 LOC102603796 CER6 PGSC0003DMG400007373 LOC102594358 LOC102580961 PGSC0003DMG400016135 LOC102580061 LOC102595316 LOC102584033 PGSC0003DMG400040632 LOC102600830 PGSC0003DMG400014568 LOC107061579 LOC102593540 LOC102605420 LOC102593970 LOC102596383 LOC102580517 LOC102593322 PGSC0003DMG400012742 LOC102591777 PGSC0003DMG400002420 LOC102596949
LOC102588308 LOC102579720 LOC102594691 LOC102583082 PGSC0003DMG400016315 PGSC0003DMG400010044 LOC102581538 PGSC0003DMG400023810 LOC102582961 LOC102606072 LOC102590104 LOC102588615

Lipid metabolism > fatty acid biosynthesis > fatty acid desaturation (48):
- LOC102577562 (stearoyl-acyl carrier protein desaturase)
- LOC102579196 (delta(12) oleic acid desaturase FAD2-like)
- LOC102580407 (delta(12) oleic acid desaturase FAD2-like)
- LOC102581306 (cytochrome b5)
- LOC102581806 (delta(12) oleic acid desaturase FAD2-like)
- LOC102584924 (delta(12)-acyl-lipid-desaturase-like)
- LOC102585247 (delta(12) oleic acid desaturase FAD2-like)
- LOC102586188 (cytochrome b5)
- LOC102586585 (fatty acid desaturase 4, chloroplastic-like)
- LOC102587925 (cytochrome b5-like)
- LOC102589339 (cytochrome b5)
- LOC102590621 (omega-6 fatty acid desaturase, chloroplastic)
- LOC102592490 (stearoyl-[acyl-carrier-protein] 9-desaturase 1, chloroplastic-like)
- LOC102593159 (delta(12)-acyl-lipid-desaturase-like)
- LOC102593930 (stearoyl-[acyl-carrier-protein] 9-desaturase 6, chloroplastic-like)
- LOC102594141 (stearoyl-[acyl-carrier-protein] 9-desaturase 6, chloroplastic-like)
- LOC102594935 (cytochrome b5-like)
- LOC102596973 (delta(12) oleic acid desaturase FAD2-like)
- LOC102597622 (delta(12) oleic acid desaturase FAD2-like)
- LOC102597941 (delta(12) oleic acid desaturase FAD2-like)
- LOC102598049 (delta(12) oleic acid desaturase FAD2-like)
- LOC102598093 (NADH--cytochrome b5 reductase 1)
- LOC102598267 (delta(12) oleic acid desaturase FAD2-like)
- LOC102598635 (cytochrome b5-like)
- LOC102599603 (stearoyl-[acyl-carrier-protein] 9-desaturase, chloroplastic)
- LOC102600240 (delta(12) oleic acid desaturase FAD2-like)
- LOC102601797 (palmitoyl-monogalactosyldiacylglycerol delta-7 desaturase, chloroplastic)
- LOC102604533 (stearoyl-[acyl-carrier-protein] 9-desaturase, chloroplastic-like)
- LOC102605483 (cytochrome b5-like)
- LOC107061245 (cytochrome b5)
- PGSC0003DMG400000978
- PGSC0003DMG400001228
- PGSC0003DMG400004435
- PGSC0003DMG400005223
- PGSC0003DMG400008472
- PGSC0003DMG400010597
- PGSC0003DMG400023832
- PGSC0003DMG400023846
- PGSC0003DMG400023848
- PGSC0003DMG400028651
- PGSC0003DMG400030774
- PGSC0003DMG400035878
- PGSC0003DMG400036004
- PGSC0003DMG400041652
- PGSC0003DMG401023844
- PGSC0003DMG401030775
- PGSC0003DMG402023844
- PGSC0003DMG402030775

Identifier: 5.1
Parent bin: Lipid metabolism
Child terms with annotated genes: Lipid metabolism > fatty acid biosynthesis > citrate shuttle (19); Lipid metabolism > fatty acid biosynthesis > acetyl-CoA generation (15); Lipid metabolism > fatty acid biosynthesis > acetyl-CoA carboxylation (8); Lipid metabolism > fatty acid biosynthesis > plastidial fatty acid synthase (ptFAS) system (21); Lipid metabolism > fatty acid biosynthesis > mitochondrial fatty acid synthase (mtFAS) system (14); Lipid metabolism > fatty acid biosynthesis > endoplasmic reticulum-localized fatty acid elongase (FAE) system (37); Lipid metabolism > fatty acid biosynthesis > fatty acid desaturation (48)
